L-cysteine biosynthesis in Massilia cellulosiltytica

Class: Amino-acid biosynthesis. Proteins placed by automatic annotation (unreviewed entries).

Sub-pathway: L-cysteine from L-serine
Step 2 of 2: cysteine synthase (EC 2.5.1.47). Genes: cysM (GPY61_09085, A0A7X3FY22), cysK (GPY61_16050, A0A7X3K821)
  O-acetyl-L-serine + hydrogen sulfide = L-cysteine + acetate [RHEA:14829]
